Phospholipid metabolism in Pedobacter chinensis

Class: Lipid metabolism. Proteins placed by automatic annotation (unreviewed entries).

Member: acyl phosphate:glycerol-3-phosphate acyltransferase (EC 2.3.1.275). Genes: plsY (DU508_17640, A0A369PS91)
  an acyl phosphate + sn-glycerol 3-phosphate = a 1-acyl-sn-glycero-3-phosphate + phosphate [RHEA:34075]
Member: phosphate acyltransferase (EC 2.3.1.274). Genes: plsX (DU508_20155, A0A369PQH9)
  a fatty acyl-[ACP] + phosphate = an acyl phosphate + holo-[ACP] [RHEA:42292]
